L-threonine biosynthesis in Streptomyces malaysiense

Class: Amino-acid biosynthesis. Proteins placed by automatic annotation (unreviewed entries).

Sub-pathway: L-threonine from L-aspartate
Step 1 of 5: aspartate kinase (EC 2.7.2.4). Genes: VT52_008655 (A0A1J4Q4U2)
  L-aspartate + ATP = 4-phospho-L-aspartate + ADP [RHEA:23776]
Step 2 of 5: aspartate-semialdehyde dehydrogenase (EC 1.2.1.11). Genes: asd (VT52_032460, A0A1J4PUC8)
  L-aspartate 4-semialdehyde + phosphate + NADP(+) = 4-phospho-L-aspartate + NADPH + H(+) [RHEA:24284]
Step 3 of 5: homoserine dehydrogenase (EC 1.1.1.3). Genes: VT52_010115 (A0A1J4Q679)
  L-homoserine + NAD(+) = L-aspartate 4-semialdehyde + NADH + H(+) [RHEA:15757]
  L-homoserine + NADP(+) = L-aspartate 4-semialdehyde + NADPH + H(+) [RHEA:15761]
Step 4 of 5: homoserine kinase (EC 2.7.1.39). Genes: thrB (VT52_010105, A0A1J4Q390)
  L-homoserine + ATP = O-phospho-L-homoserine + ADP + H(+) [RHEA:13985]
Step 5 of 5: threonine synthase (EC 4.2.3.1). Genes: VT52_010110 (A0A1J4Q5J4)
  O-phospho-L-homoserine + H2O = L-threonine + phosphate [RHEA:10840]
